Glycerophospholipid metabolism in Gordonia rhizosphera NBRC 16068
Subsystem of EMBL GEMs Gordonia rhizosphera NBRC 16068, a genome-scale metabolic model of Gordonia rhizosphera NBRC 16068. It holds 76 reactions and 23 genes.
The model file names no subsystems; reactions are grouped by the subsystem or pathway that their identifiers have in BiGG, VMH, KEGG or MetaCyc, so a group may be only a fragment of its pathway.

reaction | equation | compartment | EC | gene rule | PMID
2-acyl-glycerophospho-ethanolamine acyltransferase (n-C14:0) | 2-Acyl-sn-glycero-3-phosphoethanolamine (n-C14:0) + ATP + Tetradecanoate (n-C14:0) -> AMP + Phosphatidylethanolamine (ditetradecanoyl, n-C14:0) + Diphosphate | cytosol | - | WP_083877440.1 | -
2-acyl-glycerophospho-glycerol acyltransferase (n-C14:0) | 2-Acyl-sn-glycero-3-phosphoglycerol (n-C14:0) + ATP + Tetradecanoate (n-C14:0) -> AMP + Phosphatidylglycerol (ditetradecanoyl, n-C14:0) + Diphosphate | cytosol | - | WP_083877440.1 | -
Acyl-(acyl carrier protein):phosphate acyltransferase (C14:1) | H+ + Phosphate + Cis-tetradec-7-enoyl-[acyl-carrier protein] (n-C14:1) -> Acyl carrier protein + Tetradecanoyl-phosphate (n-C14:1) | cytosol | - | - | -
Acylphosphatase (C14:1) | H2O + Tetradecanoyl-phosphate (n-C14:1) -> 2 H+ + Phosphate + Tetradecenoate (n-C14:1) | cytosol | - | WP_006330190.1 | -
2-acyl-glycerophospho-ethanolamine acyltransferase (n-C14:1) | 2-Acyl-sn-glycero-3-phosphoethanolamine (n-C14:1) + ATP + Tetradecenoate (n-C14:1) -> AMP + Phosphatidylethanolamine (ditetradec-7-enoyl, n-C14:1) + Diphosphate | cytosol | - | WP_083877440.1 | -
2-acyl-glycerophospho-glycerol acyltransferase (n-C14:1) | 2-Acyl-sn-glycero-3-phosphoglycerol (n-C14:1) + ATP + Tetradecenoate (n-C14:1) -> AMP + Phosphatidylglycerol (ditetradec-7-enoyl, n-C14:1) + Diphosphate | cytosol | - | WP_083877440.1 | -
Acyl-(acyl carrier protein):phosphate acyltransferase (C16:1) | H+ + Cis-hexadec-9-enoyl-[acyl-carrier protein] (n-C16:1) + Phosphate -> Acyl carrier protein + Hexadecanoyl-phosphate (n-C16:1) | cytosol | - | - | -
Acylphosphatase (C16:1) | H2O + Hexadecanoyl-phosphate (n-C16:1) -> 2 H+ + Hexadecenoate (n-C16:1) + Phosphate | cytosol | - | WP_006330190.1 | -
2-acyl-glycerophospho-ethanolamine acyltransferase (n-C16:1) | 2-Acyl-sn-glycero-3-phosphoethanolamine (n-C16:1) + ATP + Hexadecenoate (n-C16:1) -> AMP + Phosphatidylethanolamine (dihexadec-9enoyl, n-C16:1) + Diphosphate | cytosol | - | WP_083877440.1 | -
2-acyl-glycerophospho-glycerol acyltransferase (n-C16:1) | 2-Acyl-sn-glycero-3-phosphoglycerol (n-C16:1) + ATP + Hexadecenoate (n-C16:1) -> AMP + Phosphatidylglycerol (dihexadec-9-enoyl, n-C16:1) + Diphosphate | cytosol | - | WP_083877440.1 | -
Diacylglycerol kinase (n-C14:0) | 1,2-Diacyl-sn-glycerol (ditetradecanoyl, n-C14:0) + ATP -> ADP + H+ + 1,2-ditetradecanoyl-sn-glycerol 3-phosphate | cytosol | - | - | -
CDP-diacylglycerol synthetase (n-C14:0) | CTP + H+ + 1,2-ditetradecanoyl-sn-glycerol 3-phosphate -> CDP-1,2-ditetradecanoylglycerol + Diphosphate | cytosol | 2.7.7.41 | WP_006335881.1 | -
CDP-Diacylglycerol pyrophostatase (n-C14:0) | CDP-1,2-ditetradecanoylglycerol + H2O -> CMP + 2 H+ + 1,2-ditetradecanoyl-sn-glycerol 3-phosphate | cytosol | 3.6.1.26 | - | -
Diacylglycerol kinase (n-C18:0) | 1,2-Diacyl-sn-glycerol (dioctadecanoyl, n-C18:0) + ATP -> ADP + H+ + 1,2-dioctadecanoyl-sn-glycerol 3-phosphate | cytosol | - | - | -
CDP-diacylglycerol synthetase (n-C18:0) | CTP + H+ + 1,2-dioctadecanoyl-sn-glycerol 3-phosphate -> CDP-1,2-dioctadecanoylglycerol + Diphosphate | cytosol | 2.7.7.41 | WP_006335881.1 | -
Phosphatidylserine syntase (n-C18:0) | CDP-1,2-dioctadecanoylglycerol + L-Serine -> CMP + H+ + Phosphatidylserine (dioctadecanoyl, n-C18:0) | cytosol | 2.7.8.8 | WP_006329449.1 | -
Phosphatidylserine decarboxylase (n-C18:0) | H+ + Phosphatidylserine (dioctadecanoyl, n-C18:0) -> CO2 + Phosphatidylethanolamine (dioctadecanoyl, n-C18:0) | cytosol | 4.1.1.65 | WP_040529570.1 | -
Lysophospholipase L2 (2-acylglycerophosphotidate, n-C12:0) | 2-dodecanoyl-sn-glycerol 3-phosphate + H2O -> Dodecanoate (n-C12:0) + Glycerol 3-phosphate + 2 H+ | cytosol | 3.1.1.5 | - | -
2-acyl-glycerophospho-ethanolamine acyltransferase (n-C12:0) | 2-Acyl-sn-glycero-3-phosphoethanolamine (n-C12:0) + ATP + Dodecanoate (n-C12:0) -> AMP + Phosphatidylethanolamine (didodecanoyl, n-C12:0) + Diphosphate | cytosol | - | WP_083877440.1 | -
2-acyl-glycerophospho-glycerol acyltransferase (n-C12:0) | 2-Acyl-sn-glycero-3-phosphoglycerol (n-C12:0) + ATP + Dodecanoate (n-C12:0) -> AMP + Phosphatidylglycerol (didodecanoyl, n-C12:0) + Diphosphate | cytosol | - | WP_083877440.1 | -
Glycerol-3-phosphate acyltransferase (C12:0) | Dodecanoyl-ACP (n-C12:0ACP) + Glycerol 3-phosphate -> 1-dodecanoyl-sn-glycerol 3-phosphate + Acyl carrier protein | cytosol | 2.3.1.15 | - | -
1-tetradecanoyl-sn-glycerol 3-phosphate O-acyltransferase (n-C12:0) | 1-dodecanoyl-sn-glycerol 3-phosphate + Dodecanoyl-ACP (n-C12:0ACP) -> Acyl carrier protein + 1,2-didodecanoyl-sn-glycerol 3-phosphate | cytosol | 2.3.1.51 | WP_006332561.1 | -
CDP-diacylglycerol synthetase (n-C12:0) | CTP + H+ + 1,2-didodecanoyl-sn-glycerol 3-phosphate -> CDP-1,2-didodecanoylglycerol + Diphosphate | cytosol | 2.7.7.41 | WP_006335881.1 | -
CDP-Diacylglycerol pyrophostatase (n-C12:0) | CDP-1,2-didodecanoylglycerol + H2O -> CMP + 2 H+ + 1,2-didodecanoyl-sn-glycerol 3-phosphate | cytosol | 3.6.1.26 | - | -
Glycerol-3-phosphate acyltransferase (C16:0) | Glycerol 3-phosphate + Palmitoyl-ACP (n-C16:0ACP) -> 1-hexadecanoyl-sn-glycerol 3-phosphate + Acyl carrier protein | cytosol | 2.3.1.15 | WP_006333630.1 | -
1-hexadecanoyl-sn-glycerol 3-phosphate O-acyltransferase (n-C16:0) | 1-hexadecanoyl-sn-glycerol 3-phosphate + Palmitoyl-ACP (n-C16:0ACP) -> Acyl carrier protein + 1,2-dihexadecanoyl-sn-glycerol 3-phosphate | cytosol | 2.3.1.51 | WP_006332561.1 or WP_006333190.1 or WP_006333629.1 | -
CDP-diacylglycerol synthetase (n-C16:0) | CTP + H+ + 1,2-dihexadecanoyl-sn-glycerol 3-phosphate -> CDP-1,2-dihexadecanoylglycerol + Diphosphate | cytosol | 2.7.7.41 | WP_006331344.1 or WP_006335881.1 | -
CDPPT160 | CDP-1,2-dihexadecanoylglycerol + Myo-Inositol -> CMP + H+ + Phosphatidyl 1D myo inositol | cytosol | - | WP_006331164.1 | -
Phosphatidylglycerol synthase (n-C16:0) | CDP-1,2-dihexadecanoylglycerol + Glycerol 3-phosphate -> CMP + H+ + Phosphatidylglycerophosphate (dihexadecanoyl, n-C16:0) | cytosol | 2.7.8.5 | WP_006335952.1 or WP_085948704.1 | -
Phosphatidylserine syntase (n-C16:0) | CDP-1,2-dihexadecanoylglycerol + L-Serine -> CMP + H+ + Phosphatidylserine (dihexadecanoyl, n-C16:0) | cytosol | 2.7.8.8 | WP_006329449.1 | -
Phosphatidylserine decarboxylase (n-C16:0) | H+ + Phosphatidylserine (dihexadecanoyl, n-C16:0) -> CO2 + Phosphatidylethanolamine (dihexadecanoyl, n-C16:0) | cytosol | 4.1.1.65 | WP_040529570.1 | -
Phosphatidate phosphatase (n-C16:0) | H2O + 1,2-dihexadecanoyl-sn-glycerol 3-phosphate -> 1,2-Diacyl-sn-glycerol (dihexadecanoyl, n-C16:0) + Phosphate | cytosol | 3.1.3.4 | WP_006339498.1 | -
Diacylglycerol kinase (n-C16:0) | 1,2-Diacyl-sn-glycerol (dihexadecanoyl, n-C16:0) + ATP -> ADP + H+ + 1,2-dihexadecanoyl-sn-glycerol 3-phosphate | cytosol | 2.7.1.107 | WP_051999086.1 | -
Glycerol-3-phosphate acyltransferase (C18:0) | Glycerol 3-phosphate + Octadecanoyl-ACP (n-C18:0ACP) -> 1-octadecanoyl-sn-glycerol 3-phosphate + Acyl carrier protein | cytosol | 2.3.1.15 | - | -
1-octadecanoyl-sn-glycerol 3-phosphate O-acyltransferase (n-C18:0) | 1-octadecanoyl-sn-glycerol 3-phosphate + Octadecanoyl-ACP (n-C18:0ACP) -> Acyl carrier protein + 1,2-dioctadecanoyl-sn-glycerol 3-phosphate | cytosol | 2.3.1.51 | WP_006332561.1 | -
Glycerol-3-phosphate acyltransferase (C18:1) | Glycerol 3-phosphate + Cis-octadec-11-enoyl-[acyl-carrier protein] (n-C18:1) -> 1-octadec-11-enoyl-sn-glycerol 3-phosphate + Acyl carrier protein | cytosol | 2.3.1.15 | - | -
1-octadec-7-enoyl-sn-glycerol 3-phosphate O-acyltransferase (n-C18:1) | 1-octadec-11-enoyl-sn-glycerol 3-phosphate + Cis-octadec-11-enoyl-[acyl-carrier protein] (n-C18:1) -> Acyl carrier protein + 1,2-dioctadec-11-enoyl-sn-glycerol 3-phosphate | cytosol | 2.3.1.51 | WP_006332561.1 | -
CDP-diacylglycerol synthetase (n-C18:1) | CTP + H+ + 1,2-dioctadec-11-enoyl-sn-glycerol 3-phosphate -> CDP-1,2-dioctadec-11-enoylglycerol + Diphosphate | cytosol | 2.7.7.41 | WP_006335881.1 | -
CDP-Diacylglycerol pyrophostatase (n-C18:1) | CDP-1,2-dioctadec-11-enoylglycerol + H2O -> CMP + 2 H+ + 1,2-dioctadec-11-enoyl-sn-glycerol 3-phosphate | cytosol | 3.6.1.26 | - | -
Glycerol-3-phosphate dehydrogenase (NAD) | Glycerol 3-phosphate + Nicotinamide adenine dinucleotide <-> Dihydroxyacetone phosphate + H+ + Nicotinamide adenine dinucleotide - reduced | cytosol | 1.1.1.94 | WP_006330514.1 or WP_006333641.1 or WP_006333799.1 or WP_006336861.1 or WP_006337479.1 or WP_040529687.1 | -
Lysophospholipase L2 (2-acylglycerophosphotidate, n-C18:1) | 2-octadec-11-enoyl-sn-glycerol 3-phosphate + H2O -> Glycerol 3-phosphate + 2 H+ + Octadecenoate (n-C18:1) | cytosol | - | - | -
2-acyl-glycerophospho-ethanolamine acyltransferase (n-C18:1) | 2-Acyl-sn-glycero-3-phosphoethanolamine (n-C18:1) + ATP + Octadecenoate (n-C18:1) -> AMP + Phosphatidylethanolamine (dioctadec-11-enoyl, n-C18:1) + Diphosphate | cytosol | - | WP_083877440.1 | -
2-acyl-glycerophospho-glycerol acyltransferase (n-C18:1) | 2-Acyl-sn-glycero-3-phosphoglycerol (n-C18:1) + ATP + Octadecenoate (n-C18:1) -> AMP + Phosphatidylglycerol (dioctadec-11-enoyl, n-C18:1) + Diphosphate | cytosol | - | WP_083877440.1 | -
Lysophospholipase L2 (2-acylglycerophosphoethanolamine, n-C16:0) | 2-Acyl-sn-glycero-3-phosphoethanolamine (n-C16:0) + H2O -> Sn-Glycero-3-phosphoethanolamine + H+ + Hexadecanoate (n-C16:0) | cytosol | 3.1.1.5 | WP_040534003.1 | -
Glycerophosphodiester phosphodiesterase (Glycerophosphoethanolamine) | Sn-Glycero-3-phosphoethanolamine + H2O -> Ethanolamine + Glycerol 3-phosphate + H+ | cytosol | 3.1.4.46 | WP_006336190.1 | -
2-acyl-glycerophospho-ethanolamine acyltransferase (n-C16:0) | 2-Acyl-sn-glycero-3-phosphoethanolamine (n-C16:0) + ATP + Hexadecanoate (n-C16:0) -> AMP + Phosphatidylethanolamine (dihexadecanoyl, n-C16:0) + Diphosphate | cytosol | 2.3.1.40 | WP_083877440.1 | -
2-acyl-glycerophospho-glycerol acyltransferase (n-C16:0) | 2-Acyl-sn-glycero-3-phosphoglycerol (n-C16:0) + ATP + Hexadecanoate (n-C16:0) -> AMP + Phosphatidylglycerol (dihexadecanoyl, n-C16:0) + Diphosphate | cytosol | - | WP_083877440.1 | -
Lysophospholipase L2 (2-acylglycerophosphoethanolamine, n-C18:0) | 2-Acyl-sn-glycero-3-phosphoethanolamine (n-C18:0) + H2O -> Sn-Glycero-3-phosphoethanolamine + H+ + Octadecanoate (n-C18:0) | cytosol | 3.1.1.5 | WP_040534003.1 | -
2-acyl-glycerophospho-ethanolamine acyltransferase (n-C18:0) | 2-Acyl-sn-glycero-3-phosphoethanolamine (n-C18:0) + ATP + Octadecanoate (n-C18:0) -> AMP + Phosphatidylethanolamine (dioctadecanoyl, n-C18:0) + Diphosphate | cytosol | 2.3.1.40 | WP_083877440.1 | -
2-acyl-glycerophospho-glycerol acyltransferase (n-C18:0) | 2-Acyl-sn-glycero-3-phosphoglycerol (n-C18:0) + ATP + Octadecanoate (n-C18:0) -> AMP + Phosphatidylglycerol (dioctadecanoyl, n-C18:0) + Diphosphate | cytosol | - | WP_083877440.1 | -
Phosphatidate phosphatase (periplasmic, n-C14:0) | H2O + 1,2-ditetradecanoyl-sn-glycerol 3-phosphate -> 1,2-Diacyl-sn-glycerol (ditetradecanoyl, n-C14:0) + Phosphate | periplasm | - | - | -
Phosphatidate phosphatase (periplasmic, n-C16:0) | H2O + 1,2-dihexadecanoyl-sn-glycerol 3-phosphate -> 1,2-Diacyl-sn-glycerol (dihexadecanoyl, n-C16:0) + Phosphate | periplasm | 3.1.3.4 | - | -
Phosphatidate phosphatase (periplasmic, n-C18:0) | H2O + 1,2-dioctadecanoyl-sn-glycerol 3-phosphate -> 1,2-Diacyl-sn-glycerol (dioctadecanoyl, n-C18:0) + Phosphate | periplasm | - | - | -
Phosphatidylglycerol phosphate phosphatase (periplasm, n-C16:0) | H2O + Phosphatidylglycerophosphate (dihexadecanoyl, n-C16:0) -> Phosphatidylglycerol (dihexadecanoyl, n-C16:0) + Phosphate | periplasm | 3.1.3.27 | - | -
Phospholipase A1 (phosphatidylglycerol, n-C16:0) (periplasm) | H2O + Phosphatidylglycerol (dihexadecanoyl, n-C16:0) -> 2-Acyl-sn-glycero-3-phosphoglycerol (n-C16:0) + H+ + Hexadecanoate (n-C16:0) | periplasm | - | - | -
Phospholipase A2 (phosphatidylglycerol, n-C16:0) (periplasm) | H2O + Phosphatidylglycerol (dihexadecanoyl, n-C16:0) -> 1-Acyl-sn-glycero-3-phosphoglycerol (n-C16:0) + H+ + Hexadecanoate (n-C16:0) | periplasm | - | - | -
Lysophospholipase L1 (2-acylglycerophosphoglycerol, n-C16:0) (periplasm) | 1-Acyl-sn-glycero-3-phosphoglycerol (n-C16:0) + H2O -> Glycerophosphoglycerol + H+ + Hexadecanoate (n-C16:0) | periplasm | - | - | -
Phospholipase A1 (phosphatidate, n-C12:0) (periplasm) | H2O + 1,2-didodecanoyl-sn-glycerol 3-phosphate -> 2-dodecanoyl-sn-glycerol 3-phosphate + Dodecanoate (n-C12:0) | periplasm | 3.1.1.32 | - | -
Phospholipase A1 (phosphatidate, n-C18:1) (periplasm) | H2O + 1,2-dioctadec-11-enoyl-sn-glycerol 3-phosphate -> 2-octadec-11-enoyl-sn-glycerol 3-phosphate + Octadecenoate (n-C18:1) | periplasm | - | - | -
Phospholipase A1 (phosphatidylethanolamine, n-C12:0) (periplasm) | H2O + Phosphatidylethanolamine (didodecanoyl, n-C12:0) -> 2-Acyl-sn-glycero-3-phosphoethanolamine (n-C12:0) + Dodecanoate (n-C12:0) + H+ | periplasm | - | - | -
Phospholipase A1 (phosphatidylethanolamine, n-C14:0) (periplasm) | H2O + Phosphatidylethanolamine (ditetradecanoyl, n-C14:0) -> 2-Acyl-sn-glycero-3-phosphoethanolamine (n-C14:0) + H+ + Tetradecanoate (n-C14:0) | periplasm | - | - | -
Phospholipase A1 (phosphatidylethanolamine, n-C14:1) (periplasm) | H2O + Phosphatidylethanolamine (ditetradec-7-enoyl, n-C14:1) -> 2-Acyl-sn-glycero-3-phosphoethanolamine (n-C14:1) + H+ + Tetradecenoate (n-C14:1) | periplasm | - | - | -
Phospholipase A1 (phosphatidylethanolamine, n-C16:0) (periplasm) | H2O + Phosphatidylethanolamine (dihexadecanoyl, n-C16:0) -> 2-Acyl-sn-glycero-3-phosphoethanolamine (n-C16:0) + H+ + Hexadecanoate (n-C16:0) | periplasm | 3.1.1.32 | - | -
Phospholipase A1 (phosphatidylethanolamine, n-C16:1) (periplasm) | H2O + Phosphatidylethanolamine (dihexadec-9enoyl, n-C16:1) -> 2-Acyl-sn-glycero-3-phosphoethanolamine (n-C16:1) + H+ + Hexadecenoate (n-C16:1) | periplasm | - | - | -
Phospholipase A1 (phosphatidylethanolamine, n-C18:0) (periplasm) | H2O + Phosphatidylethanolamine (dioctadecanoyl, n-C18:0) -> 2-Acyl-sn-glycero-3-phosphoethanolamine (n-C18:0) + H+ + Octadecanoate (n-C18:0) | periplasm | 3.1.1.32 | - | -
Phospholipase A1 (phosphatidylethanolamine, n-C18:1) (periplasm) | H2O + Phosphatidylethanolamine (dioctadec-11-enoyl, n-C18:1) -> 2-Acyl-sn-glycero-3-phosphoethanolamine (n-C18:1) + H+ + Octadecenoate (n-C18:1) | periplasm | - | - | -
Phospholipase A1 (phosphatidylglycerol, n-C12:0) (periplasm) | H2O + Phosphatidylglycerol (didodecanoyl, n-C12:0) -> 2-Acyl-sn-glycero-3-phosphoglycerol (n-C12:0) + Dodecanoate (n-C12:0) + H+ | periplasm | - | - | -
Phospholipase A1 (phosphatidylglycerol, n-C14:0) (periplasm) | H2O + Phosphatidylglycerol (ditetradecanoyl, n-C14:0) -> 2-Acyl-sn-glycero-3-phosphoglycerol (n-C14:0) + H+ + Tetradecanoate (n-C14:0) | periplasm | - | - | -
Phospholipase A1 (phosphatidylglycerol, n-C14:1) (periplasm) | H2O + Phosphatidylglycerol (ditetradec-7-enoyl, n-C14:1) -> 2-Acyl-sn-glycero-3-phosphoglycerol (n-C14:1) + H+ + Tetradecenoate (n-C14:1) | periplasm | - | - | -
Phospholipase A1 (phosphatidylglycerol, n-C16:1) (periplasm) | H2O + Phosphatidylglycerol (dihexadec-9-enoyl, n-C16:1) -> 2-Acyl-sn-glycero-3-phosphoglycerol (n-C16:1) + H+ + Hexadecenoate (n-C16:1) | periplasm | - | - | -
Phospholipase A1 (phosphatidylglycerol, n-C18:0) (periplasm) | H2O + Phosphatidylglycerol (dioctadecanoyl, n-C18:0) -> 2-Acyl-sn-glycero-3-phosphoglycerol (n-C18:0) + H+ + Octadecanoate (n-C18:0) | periplasm | - | - | -
Phospholipase A1 (phosphatidylglycerol, n-C18:1) (periplasm) | H2O + Phosphatidylglycerol (dioctadec-11-enoyl, n-C18:1) -> 2-Acyl-sn-glycero-3-phosphoglycerol (n-C18:1) + H+ + Octadecenoate (n-C18:1) | periplasm | - | - | -
CDP-Diacylglycerol pyrophostatase (C16:0, C19:0) | H2O + Cdp diacylglycerol (C16:0, C19:0) -> CMP + 2 H+ + 1,2-sn-glycerol 3-phosphate | cytosol | - | - | -
CDP-diacylglycerol synthetase (C16:0, C19:0) | CTP + H+ + 1,2-sn-glycerol 3-phosphate -> Diphosphate + Cdp diacylglycerol (C16:0, C19:0) | cytosol | - | WP_006331344.1 | -
CDAPPA190 | H2O + Cdp diacylglycerol (C19:0, C19:0) -> CMP + 2 H+ + 1,2-sn-glycerol 3-phosphate | cytosol | - | - | -
DASYN190190 | CTP + H+ + 1,2-sn-glycerol 3-phosphate -> Diphosphate + Cdp diacylglycerol (C19:0, C19:0) | cytosol | - | WP_006331344.1 | -